EMBL GEMs Desulfovibrio frigidus DSM 17176: Butanoate metabolism
Organism: Desulfovibrio frigidus DSM 17176
4 reactions and 5 genes.
The model file names no subsystems; reactions are grouped by the subsystem or pathway that their identifiers have in BiGG, VMH, KEGG or MetaCyc, so a group may be only a fragment of its pathway.

1. R R  butanediol dehydrogenase, EC 1.1.1.4
   NAD+ + R R 2 3 Butanediol ⇌ H+ + NADH + R Acetoin  (cytosol)
   Genes: WP_031482049.1

2. Butyrate kinase, EC 2.7.2.7
   ATP + Butyrate (n-C4:0) → ADP + Butanoyl phosphate  (cytosol)
   Genes: WP_034602890.1

3. Phosphate butyryltransferase, EC 2.3.1.19
   Butanoyl-CoA + Phosphate ⇌ CoA + Butanoyl phosphate  (cytosol)
   Genes: WP_031480234.1

4. HCO3 equilibration reaction, EC 4.2.1.1
   CO2 + H2O ⇌ H+ + Bicarbonate  (cytosol)
   Genes: WP_031480343.1 or WP_084154092.1 (can also be spontaneous)